A KEGG organism pathway
Organism: Methylocystis parvus (Prokaryotes > Bacteria > Alphaproteobacteria > Methylocystis)
Projected from a reference pathway through KEGG orthologs, so not all of it need apply to this organism.
Only part of this genome's gene assignments is listed here.

## Reactions
3-Chloro-2-methyldienelactone => 3-Chloro-2-methylmaleylacetate. 3-Chloro-2-methyldienelactone + H2O <=> 3-Chloro-2-methylmaleylacetate (R09220, EC 3.1.1.45). Catalysed by carboxymethylenebutenolidase: F7D14_10085, F7D14_11910.
2-Chloro-5-methyl-cis-dienelactone => 2-Chloro-5-methylmaleylacetate. 2-Chloro-5-methyl-cis-dienelactone + H2O <=> 2-Chloro-5-methylmaleylacetate (R09222, EC 3.1.1.45). Catalysed by carboxymethylenebutenolidase: F7D14_10085, F7D14_11910.

Name of this pathway: Toluene degradation - Methylocystis parvus
KEGG pathway mpar00623
Class: Metabolism > Xenobiotics biodegradation and metabolism
